Organism: Halovivax asiaticus JCM 14624. Proteins placed by automatic annotation (unreviewed entries).

Sub-pathway: 5-aminolevulinate from L-glutamyl-tRNA(Glu)
Step 1 of 2: glutamyl-tRNA reductase (EC 1.2.1.70). Genes: hemA (C479_13503, M0BDH6)
  (S)-4-amino-5-oxopentanoate + tRNA(Glu) + NADP(+) = L-glutamyl-tRNA(Glu) + NADPH + H(+) [RHEA:12344]
Step 2 of 2: glutamate-1-semialdehyde 2,1-aminomutase (EC 5.4.3.8). Genes: hemL (C479_08543, M0BIW6)
  (S)-4-amino-5-oxopentanoate = 5-aminolevulinate [RHEA:14265]

Sub-pathway: coproporphyrinogen-III from 5-aminolevulinate
Step 1 of 4: porphobilinogen synthase (EC 4.2.1.24). Genes: C479_08533 (M0BMI7)
  2 5-aminolevulinate = porphobilinogen + 2 H2O + H(+) [RHEA:24064]
Step 4 of 4: uroporphyrinogen decarboxylase (EC 4.1.1.37). Genes: hemE (C479_07983, M0BM81)
  uroporphyrinogen III + 4 H(+) = coproporphyrinogen III + 4 CO2 [RHEA:19865]

Pathway: protoporphyrin-IX biosynthesis (porphyrin-containing compound metabolism) in Halovivax asiaticus JCM 14624.
